RNA processing > organelle machinery > post-transcriptional gene expression regulation > plastidial rRNA processing factor (SOT1)
Cenchrus purpureus, MapMan bin assignment (PLAZA 5.0)

Identifier: 16.11.5.8
Parent bin: RNA processing > organelle machinery > post-transcriptional gene expression regulation

Genes assigned to this bin (2):
- GWHGAORA020622
- GWHGAORA050196
